L-histidine biosynthesis in Diutina rugosa

Class: Amino-acid biosynthesis. Proteins placed by automatic annotation (unreviewed entries).

Sub-pathway: L-histidine from 5-phospho-alpha-D-ribose 1-diphosphate
Step 1 of 9: ATP phosphoribosyltransferase (EC 2.4.2.17). Genes: DIURU_004714 (A0A642UIH6)
  1-(5-phospho-beta-D-ribosyl)-ATP + diphosphate = 5-phospho-alpha-D-ribose 1-diphosphate + ATP [RHEA:18473]
Step 3 of 9: phosphoribosyl-AMP cyclohydrolase (EC 3.5.4.19); phosphoribosyl-ATP diphosphatase (EC 3.6.1.31); histidinol dehydrogenase (EC 1.1.1.23). Genes: DIURU_005027 (A0A642UG01)
  1-(5-phospho-beta-D-ribosyl)-5'-AMP + H2O = 1-(5-phospho-beta-D-ribosyl)-5-[(5-phospho-beta-D-ribosylamino)methylideneamino]imidazole-4-carboxamide [RHEA:20049]
  1-(5-phospho-beta-D-ribosyl)-ATP + H2O = 1-(5-phospho-beta-D-ribosyl)-5'-AMP + diphosphate + H(+) [RHEA:22828]
  L-histidinol + 2 NAD(+) + H2O = L-histidine + 2 NADH + 3 H(+) [RHEA:20641]
Step 4 of 9: 1-(5-phosphoribosyl)-5-[(5-phosphoribosylamino)methylideneamino]imidazole-4-carboxamide isomerase (EC 5.3.1.16). Genes: DIURU_005538 (A0A642UD92)
  1-(5-phospho-beta-D-ribosyl)-5-[(5-phospho-beta-D-ribosylamino)methylideneamino]imidazole-4-carboxamide = 5-[(5-phospho-1-deoxy-D-ribulos-1-ylimino)methylamino]-1-(5-phospho-beta-D-ribosyl)imidazole-4-carboxamide [RHEA:15469]
Step 5 of 9: imidazole glycerol-phosphate synthase (EC 4.3.2.10); glutaminase (EC 3.5.1.2). Genes: DIURU_002293 (A0A642UR55)
  5-[(5-phospho-1-deoxy-D-ribulos-1-ylimino)methylamino]-1-(5-phospho-beta-D-ribosyl)imidazole-4-carboxamide + L-glutamine = D-erythro-1-(imidazol-4-yl)glycerol 3-phosphate + 5-amino-1-(5-phospho-beta-D-ribosyl)imidazole-4-carboxamide + L-glutamate + H(+) [RHEA:24793]
  L-glutamine + H2O = L-glutamate + NH4(+) [RHEA:15889]
Step 6 of 9: imidazoleglycerol-phosphate dehydratase (EC 4.2.1.19). Genes: DIURU_001959 (A0A642US66)
  D-erythro-1-(imidazol-4-yl)glycerol 3-phosphate = 3-(imidazol-4-yl)-2-oxopropyl phosphate + H2O [RHEA:11040]
Step 8 of 9: histidinol-phosphatase (EC 3.1.3.15). Genes: DIURU_002846 (A0A642UNF4)
  L-histidinol phosphate + H2O = L-histidinol + phosphate [RHEA:14465]
